MapMan bin: RNA processing > pre-RNA group-I/-II intron splicing > PPR-type RNA splicing factor activities > mitochondrial PPR-type RNA splicing factor activities > RNA splicing factor *(RUG3)
Species: Solanum tuberosum
Database: MapMan bin assignment (Mercator4 v7, UniTato)
Identifier: 15.2.1.1.5
Parent bin: RNA processing > pre-RNA group-I/-II intron splicing > PPR-type RNA splicing factor activities > mitochondrial PPR-type RNA splicing factor activities

Genes assigned to this bin (2):
- Soltu.DM.07G013760
- Soltu.DM.07G013770
